Pathway: Sesquiterpenoid and triterpenoid biosynthesis - Selaginella moellendorffii
KEGG pathway smo00909
Organism: Selaginella moellendorffii (Eukaryotes > Plants > other Vascular plants > Ferns)
Projected from a reference pathway through KEGG orthologs, so not all of it need apply to this organism.
Class: Metabolism > Metabolism of terpenoids and polyketides

Reactions:
* trans,trans-Farnesyl diphosphate => Presqualene diphosphate. 2 trans,trans-Farnesyl diphosphate <=> Diphosphate + Presqualene diphosphate (R00702, EC 2.5.1.21). Catalysed by farnesyl-diphosphate farnesyltransferase: SELMODRAFT_96714.
* Presqualene diphosphate => Squalene. Presqualene diphosphate + NADPH + H+ <=> Diphosphate + Squalene + NADP+ (R02872, EC 2.5.1.21). Catalysed by farnesyl-diphosphate farnesyltransferase: SELMODRAFT_96714.
* Squalene => (S)-2,3-Epoxysqualene. Squalene + Oxygen + [Reduced NADPH---hemoprotein reductase] <=> (S)-2,3-Epoxysqualene + [Oxidized NADPH---hemoprotein reductase] + H2O (R02874, EC 1.14.14.17). Catalysed by squalene monooxygenase: SELMODRAFT_150266, SELMODRAFT_176270.
* (2E,6E)-Farnesol => 2-trans,6-trans-Farnesal. (2E,6E)-Farnesol + NAD+ <=> 2-trans,6-trans-Farnesal + NADH + H+ (R10412, EC 1.1.1.354). Catalysed by NAD+-dependent farnesol dehydrogenase: SELMODRAFT_111632, SELMODRAFT_234795.
* trans,trans-Farnesyl diphosphate => (E)-2-epi-beta-Caryophyllene. trans,trans-Farnesyl diphosphate <=> (E)-2-epi-beta-Caryophyllene + Diphosphate (R10273, EC 4.2.3.137). Catalysed by (E)-2-epi-beta-caryophyllene synthase: SELMODRAFT_414571, SELMODRAFT_414574.
